# Pentose phosphate pathway - Methanococcus vannielii
KEGG pathway mvn00030
Organism: Methanococcus vannielii (Prokaryotes > Archaea > Methanobacteriota > Methanococcus)
Projected from a reference pathway through KEGG orthologs, so not all of it need apply to this organism.
Class: Metabolism > Carbohydrate metabolism

Pentose phosphate pathway, non-oxidative phase, fructose-6P => ribose-5P (module M00007, complete in this genome)
Step 1: D-Fructose 6-phosphate + D-Glyceraldehyde 3-phosphate <=> D-Erythrose 4-phosphate + D-Xylulose 5-phosphate (R01067, EC 2.2.1.1). Catalysed by transketolase: Mevan_0438, Mevan_0440.
Step 2: D-Erythrose 4-phosphate + D-Fructose 6-phosphate <=> Sedoheptulose 7-phosphate + D-Glyceraldehyde 3-phosphate. Sedoheptulose 7-phosphate + D-Glyceraldehyde 3-phosphate <=> D-Erythrose 4-phosphate + D-Fructose 6-phosphate (R08575, EC 2.2.1.2). Catalysed by transaldolase: Mevan_0618.
Step 3: Sedoheptulose 7-phosphate + D-Glyceraldehyde 3-phosphate <=> D-Ribose 5-phosphate + D-Xylulose 5-phosphate (R01641, EC 2.2.1.1). Catalysed by transketolase: Mevan_0438, Mevan_0440.
Step 4: D-Xylulose 5-phosphate <=> D-Ribulose 5-phosphate. D-Ribulose 5-phosphate <=> D-Xylulose 5-phosphate (R01529, EC 5.1.3.1). Catalysed by ribulose-phosphate 3-epimerase: Mevan_0439.
Step 5: D-Ribulose 5-phosphate <=> D-Ribose 5-phosphate. D-Ribose 5-phosphate <=> D-Ribulose 5-phosphate (R01056, EC 5.3.1.6). Catalysed by ribose 5-phosphate isomerase A: Mevan_0505.

Pentose phosphate pathway, archaea, fructose-6P => ribose-5P (module M00580, complete in this genome)
Step 1: D-Fructose 6-phosphate <=> D-arabino-Hex-3-ulose 6-phosphate. D-arabino-Hex-3-ulose 6-phosphate <=> D-Fructose 6-phosphate (R05339, EC 5.3.1.27). Catalysed by 3-hexulose-6-phosphate synthase / 6-phospho-3-hexuloisomerase: Mevan_0582.
Step 2: D-arabino-Hex-3-ulose 6-phosphate <=> D-Ribulose 5-phosphate. D-Ribulose 5-phosphate + Formaldehyde <=> D-arabino-Hex-3-ulose 6-phosphate (R05338, EC 4.1.2.43). Catalysed by 3-hexulose-6-phosphate synthase / 6-phospho-3-hexuloisomerase: Mevan_0582.
Step 3: D-Ribulose 5-phosphate <=> D-Ribose 5-phosphate. Reaction R01056 (Mevan_0505), as in step 5 of module M00007.

Pentose phosphate pathway (Pentose phosphate cycle) (module M00004, partly present)
Step 1: beta-D-Glucose 6-phosphate => D-Glucono-1,5-lactone 6-phosphate. Reaction R02736 or R10907. No gene is listed for this step.
Step 2: D-Glucono-1,5-lactone 6-phosphate => 6-Phospho-D-gluconate. Reaction R02035. No gene is listed for this step.
Step 3: 6-Phospho-D-gluconate => D-Ribulose 5-phosphate. Reaction R01528 or R10221. No gene is listed for this step.
Step 4: D-Ribulose 5-phosphate <=> D-Xylulose 5-phosphate. Reaction R01529 (Mevan_0439), as in step 4 of module M00007.
Step 5: From the product of step 3: D-Ribulose 5-phosphate <=> D-Ribose 5-phosphate. Reaction R01056 (Mevan_0505), as in step 5 of module M00007.
Step 6: D-Ribose 5-phosphate + D-Xylulose 5-phosphate <=> Sedoheptulose 7-phosphate + D-Glyceraldehyde 3-phosphate. Reaction R01641 (Mevan_0438, Mevan_0440), as in step 3 of module M00007.
Step 7: Sedoheptulose 7-phosphate + D-Glyceraldehyde 3-phosphate <=> D-Erythrose 4-phosphate + D-Fructose 6-phosphate. Reaction R08575 (Mevan_0618), as in step 2 of module M00007.
Step 8: D-Erythrose 4-phosphate + D-Xylulose 5-phosphate <=> D-Fructose 6-phosphate + D-Glyceraldehyde 3-phosphate. Reaction R01067 (Mevan_0438, Mevan_0440), as in step 1 of module M00007.
Step 9: D-Fructose 6-phosphate <=> alpha-D-Glucose 6-phosphate. alpha-D-Glucose 6-phosphate <=> D-Fructose 6-phosphate (R13199, EC 5.3.1.9). Catalysed by glucose-6-phosphate isomerase: Mevan_0605.
Step 10: alpha-D-Glucose 6-phosphate <=> beta-D-Glucose 6-phosphate (R02739, EC 5.3.1.9). Catalysed by glucose-6-phosphate isomerase: Mevan_0605.

Further reactions
D-Fructose 1,6-bisphosphate <=> D-Glyceraldehyde 3-phosphate. D-Fructose 1,6-bisphosphate <=> Glycerone phosphate + D-Glyceraldehyde 3-phosphate (R01068, EC 4.1.2.13). Catalysed by fructose 1,6-bisphosphate aldolase/phosphatase: Mevan_1328; fructose-bisphosphate aldolase / 6-deoxy-5-ketofructose 1-phosphate synthase: Mevan_1304; fructose-bisphosphate aldolase / 2-amino-3,7-dideoxy-D-threo-hept-6-ulosonate synthase: Mevan_1506.
D-Ribose 5-phosphate <=> 5-Phospho-alpha-D-ribose 1-diphosphate. ATP + D-Ribose 5-phosphate <=> AMP + 5-Phospho-alpha-D-ribose 1-diphosphate (R01049, EC 2.7.6.1). Catalysed by ribose-phosphate pyrophosphokinase: Mevan_1398.
D-Glyceraldehyde 3-phosphate => 3-Phospho-D-glycerate. D-Glyceraldehyde 3-phosphate + NADP+ + H2O <=> 3-Phospho-D-glycerate + NADPH + H+ (R01058, EC 1.2.1.9). Catalysed by glyceraldehyde-3-phosphate dehydrogenase (NADP+): Mevan_0162.
D-Fructose 1,6-bisphosphate => D-Fructose 6-phosphate. D-Fructose 1,6-bisphosphate + H2O <=> D-Fructose 6-phosphate + Orthophosphate (R00762, EC 3.1.3.11). Catalysed by fructose 1,6-bisphosphate aldolase/phosphatase: Mevan_1328.
D-Fructose 6-phosphate => D-Fructose 1,6-bisphosphate. ADP + D-Fructose 6-phosphate <=> AMP + D-Fructose 1,6-bisphosphate (R05805, EC 2.7.1.146). Catalysed by ADP-dependent phosphofructokinase/glucokinase: Mevan_0606.
alpha-D-Glucose 6-phosphate <=> beta-D-Fructose 6-phosphate (R02740, EC 5.3.1.9). Catalysed by glucose-6-phosphate isomerase: Mevan_0605.

Modules complete in this genome
PRPP biosynthesis, ribose-5P => PRPP (M00005)
Pentose phosphate pathway, non-oxidative phase, fructose-6P => ribose-5P (M00007)
Pentose phosphate pathway, archaea, fructose-6P => ribose-5P (M00580)
